A KEGG organism pathway
Organism: Methanothermobacter wolfeii (Prokaryotes > Archaea > Methanobacteriota > Methanothermobacter)
The steps and any description are KEGG's general ones. This genome's genes are matched to them by orthology.

[Genes]
* pstS1-1 (MWSIV6_0267): Phosphate-binding protein PstS 1 [K02040]
* pstS1-2 (MWSIV6_0268): Phosphate-binding protein PstS 1 [K02040]
* MWSIV6_1117: putative protein MJ0227 [K05966; EC 2.4.2.52]
* MWSIV6_1032: Nitrogen regulatory protein P-II 1 [K04751]
* MWSIV6_1034: Nitrogen regulatory protein P-II 2 [K04751]
* glnA (MWSIV6_0116): Glutamine synthetase [K01915; EC 6.3.1.2]
* MWSIV6_1169: putative protein MTH_793 [K00626; EC 2.3.1.9]
* wecB (MWSIV6_1214): UDP-N-acetylglucosamine 2-epimerase [K01791; EC 5.1.3.14]
* wecC (MWSIV6_1213): UDP-N-acetyl-D-mannosamine dehydrogenase [K02472; EC 1.1.1.336]

The pathway described above: Two-component system - Methanothermobacter wolfeii
KEGG pathway mwo02020
Class: Environmental Information Processing > Signal transduction
